A KEGG organism pathway
Organism: Nitrosarchaeum sp. AC2 (Prokaryotes > Archaea > Nitrososphaerota > Nitrosarchaeum)
Derived from the reference map by orthology, which does not show that the pathway is active here.

[Reaction sequence 1 (genes listed for only part of it)]
Step 1: L-Aspartate => Iminoaspartate. L-Aspartate + NAD+ <=> Iminoaspartate + NADH + H+ (R07410, EC 1.4.1.21). Catalysed by aspartate dehydrogenase: DSQ20_07740. Alternatively: L-Aspartate + NADP+ <=> Iminoaspartate + NADPH + H+ (R07407, EC 1.4.1.21). Catalysed by aspartate dehydrogenase: DSQ20_07740.
Step 2: Iminoaspartate => Quinolinate. Quinolinate + 2 H2O + Orthophosphate <=> Iminoaspartate + Glycerone phosphate (R04292, EC 2.5.1.72). Catalysed by quinolinate synthase: DSQ20_07735.
Step 3: Quinolinate => Nicotinate D-ribonucleotide. Reaction R03348. No gene is listed for this step.
Step 4: Nicotinate D-ribonucleotide <=> Deamino-NAD+. ATP + Nicotinate D-ribonucleotide <=> Diphosphate + Deamino-NAD+ (R03005, EC 2.7.7.1). Catalysed by nicotinamide-nucleotide adenylyltransferase: DSQ20_06245, DSQ20_09820.
Step 5: Deamino-NAD+ => NAD+. ATP + Deamino-NAD+ + Ammonia <=> AMP + Diphosphate + NAD+ (R00189, EC 6.3.1.5). Catalysed by NAD+ synthase: DSQ20_06275.

[Further reactions]
* Nicotinamide D-ribonucleotide <=> NAD+. ATP + Nicotinamide D-ribonucleotide <=> Diphosphate + NAD+ (R00137, EC 2.7.7.1). Catalysed by nicotinamide-nucleotide adenylyltransferase: DSQ20_06245, DSQ20_09820.
* NAD+ => NADP+. ATP + NAD+ <=> ADP + NADP+ (R00104, EC 2.7.1.23). Catalysed by NAD+ kinase: DSQ20_02475, DSQ20_04055.
* NAD+ => Nicotinamide. NAD+ + Histone N6-acetyl-L-lysine + H2O <=> Nicotinamide + Histone-L-lysine + O-Acetyl-ADP-ribose + H+ (R10633, EC 2.3.1.286). Catalysed by NAD-dependent protein deacetylase/lipoamidase: DSQ20_10090.
* NAD+ => Nicotinamide. NAD+ + Protein N6-acetyl-L-lysine + H2O <=> Nicotinamide + Protein lysine + O-Acetyl-ADP-ribose + H+ (R10634, EC 2.3.1.286). Catalysed by NAD-dependent protein deacetylase/lipoamidase: DSQ20_10090.

The pathway described above: Nicotinate and nicotinamide metabolism - Nitrosarchaeum sp. AC2
KEGG pathway nic00760
Class: Metabolism > Metabolism of cofactors and vitamins
